Organism: Oryza nivara
Source: OnivaraCyc enzyme list, placed on PMN pathways by enzyme name (computationally predicted pathway/genome database)

Reactions in order:
1. NAD+ + ATP => H+ + NADP+ + ADP (EC 2.7.1, 2.7.1.23)
   enzyme: NAD kinase, encoded by ONIVA11G05890, ONIVA11G05940, ONIVA04G11480, ONIVA09G05770, ONIVA01G50530

Genes (5): ONIVA11G05890, ONIVA11G05940, ONIVA04G11480, ONIVA09G05770, ONIVA01G50530

This is the pathway NADP biosynthesis

Identifier: PWY-8148
Pathway class: NAD Metabolism
Linked pathways: NAD+ -> NAD Biosynthesis
Evidence in the reference record: experimental
